# Purine metabolism - Gallionella capsiferriformans
KEGG pathway gca00230
Organism: Gallionella capsiferriformans (Prokaryotes > Bacteria > Betaproteobacteria > Gallionella)
Derived from the reference map by orthology, which does not show that the pathway is active here.
Class: Metabolism > Nucleotide metabolism

[Guanine ribonucleotide biosynthesis, IMP => GDP,GTP (module M00050, complete in this genome)]
1. IMP => Xanthosine 5'-phosphate. IMP + NAD+ + H2O <=> Xanthosine 5'-phosphate + NADH + H+ (R01130, EC 1.1.1.205). Catalysed by IMP dehydrogenase: Galf_0839.
2. Xanthosine 5'-phosphate => GMP. ATP + Xanthosine 5'-phosphate + Ammonia <=> AMP + Diphosphate + GMP (R01230, EC 6.3.5.2). Catalysed by GMP synthase (glutamine-hydrolysing): Galf_0840. Alternatively: ATP + Xanthosine 5'-phosphate + L-Glutamine + H2O <=> AMP + Diphosphate + GMP + L-Glutamate (R01231, EC 6.3.5.2). Catalysed by GMP synthase (glutamine-hydrolysing): Galf_0840.
3. GMP <=> GDP. ATP + GMP <=> ADP + GDP (R00332, EC 2.7.4.8). Catalysed by guanylate kinase: Galf_0389.
4. GDP <=> GTP. ATP + GDP <=> ADP + GTP (R00330, EC 2.7.4.6). Catalysed by nucleoside-diphosphate kinase: Galf_1398.

[Adenine ribonucleotide biosynthesis, IMP => ADP,ATP (module M00049, complete in this genome)]
1. IMP => N6-(1,2-Dicarboxyethyl)-AMP. GTP + IMP + L-Aspartate <=> GDP + Orthophosphate + N6-(1,2-Dicarboxyethyl)-AMP (R01135, EC 6.3.4.4). Catalysed by adenylosuccinate synthase: Galf_1254.
2. N6-(1,2-Dicarboxyethyl)-AMP => AMP. N6-(1,2-Dicarboxyethyl)-AMP <=> Fumarate + AMP (R01083, EC 4.3.2.2). Catalysed by adenylosuccinate lyase: Galf_2300.
3. AMP <=> ADP. ATP + AMP <=> 2 ADP (R00127, EC 2.7.4.3). Catalysed by adenylate kinase: Galf_0657, Galf_0901.
4. ADP <=> ATP. ATP + NDP <=> ADP + Nucleoside triphosphate (R00331, EC 2.7.4.6). Catalysed by nucleoside-diphosphate kinase: Galf_1398.

[Deoxyribonucleotide biosynthesis, ADP/GDP/CDP/UDP => dATP/dGTP/dCTP/dUTP (module M00053, complete in this genome)]
1. ADP => dADP. dADP + Thioredoxin disulfide + H2O <=> Thioredoxin + ADP (R02017, EC 1.17.4.1). Catalysed by ribonucleoside-diphosphate reductase alpha chain: Galf_0372, Galf_2012; ribonucleoside-diphosphate reductase beta chain: Galf_0373.
2. dADP <=> dATP. ATP + dADP <=> ADP + dATP (R01137, EC 2.7.4.6). Catalysed by nucleoside-diphosphate kinase: Galf_1398.
3. New starting compound: GDP => dGDP. dGDP + Thioredoxin disulfide + H2O <=> GDP + Thioredoxin (R02019, EC 1.17.4.1). Catalysed by ribonucleoside-diphosphate reductase alpha chain: Galf_0372, Galf_2012; ribonucleoside-diphosphate reductase beta chain: Galf_0373.
4. dGDP <=> dGTP. ATP + dGDP <=> ADP + dGTP (R01857, EC 2.7.4.6). Catalysed by nucleoside-diphosphate kinase: Galf_1398.
5. New starting compound: CDP => dCDP. dCDP + Thioredoxin disulfide + H2O <=> Thioredoxin + CDP (R02024, EC 1.17.4.1). Catalysed by ribonucleoside-diphosphate reductase alpha chain: Galf_0372, Galf_2012; ribonucleoside-diphosphate reductase beta chain: Galf_0373.
6. dCDP => dCTP. ATP + dCDP <=> ADP + dCTP (R02326, EC 2.7.4.6). Catalysed by nucleoside-diphosphate kinase: Galf_1398.
7. New starting compound: UDP => dUDP. dUDP + Thioredoxin disulfide + H2O <=> Thioredoxin + UDP (R02018, EC 1.17.4.1). Catalysed by ribonucleoside-diphosphate reductase alpha chain: Galf_0372, Galf_2012; ribonucleoside-diphosphate reductase beta chain: Galf_0373.
8. dUDP => dUTP. ATP + dUDP <=> ADP + dUTP (R02331, EC 2.7.4.6). Catalysed by nucleoside-diphosphate kinase: Galf_1398.

[De novo purine biosynthesis, PRPP + glutamine => IMP (module M00048, partly present)]
1. 5-Phospho-alpha-D-ribose 1-diphosphate + L-Glutamine => 5-Phosphoribosylamine. 5-Phosphoribosylamine + Diphosphate + L-Glutamate <=> L-Glutamine + 5-Phospho-alpha-D-ribose 1-diphosphate + H2O (R01072, EC 2.4.2.14). Catalysed by amidophosphoribosyltransferase: Galf_0505.
2. 5-Phosphoribosylamine => 5'-Phosphoribosylglycinamide. ATP + 5-Phosphoribosylamine + Glycine <=> ADP + Orthophosphate + 5'-Phosphoribosylglycinamide (R04144, EC 6.3.4.13). Catalysed by phosphoribosylamine---glycine ligase: Galf_2659.
3. 5'-Phosphoribosylglycinamide => 5'-Phosphoribosyl-N-formylglycinamide. 10-Formyltetrahydrofolate + 5'-Phosphoribosylglycinamide <=> Tetrahydrofolate + 5'-Phosphoribosyl-N-formylglycinamide (R04325, EC 2.1.2.2). Catalysed by phosphoribosylglycinamide formyltransferase 1: Galf_2374. Alternatively: Formate + ATP + 5'-Phosphoribosylglycinamide <=> ADP + Orthophosphate + 5'-Phosphoribosyl-N-formylglycinamide (R06974, EC 6.3.1.21). Catalysed by phosphoribosylglycinamide formyltransferase 2: Galf_1708.
4. 5'-Phosphoribosyl-N-formylglycinamide => 2-(Formamido)-N1-(5'-phosphoribosyl)acetamidine. ATP + 5'-Phosphoribosyl-N-formylglycinamide + L-Glutamine + H2O <=> ADP + Orthophosphate + 2-(Formamido)-N1-(5'-phosphoribosyl)acetamidine + L-Glutamate (R04463, EC 6.3.5.3). Catalysed by phosphoribosylformylglycinamidine synthase: Galf_0524.
5. 2-(Formamido)-N1-(5'-phosphoribosyl)acetamidine => Aminoimidazole ribotide. ATP + 2-(Formamido)-N1-(5'-phosphoribosyl)acetamidine <=> ADP + Orthophosphate + Aminoimidazole ribotide (R04208, EC 6.3.3.1). Catalysed by phosphoribosylformylglycinamidine cyclo-ligase: Galf_2373.
6. Aminoimidazole ribotide => 5-Carboxyamino-1-(5-phospho-D-ribosyl)imidazole. Reaction R07404. No gene is listed for this step.
7. 5-Carboxyamino-1-(5-phospho-D-ribosyl)imidazole <=> 1-(5-Phospho-D-ribosyl)-5-amino-4-imidazolecarboxylate (R07405, EC 5.4.99.18). Catalysed by 5-(carboxyamino)imidazole ribonucleotide mutase: Galf_0038.
8. 1-(5-Phospho-D-ribosyl)-5-amino-4-imidazolecarboxylate <=> 1-(5'-Phosphoribosyl)-5-amino-4-(N-succinocarboxamide)-imidazole. ATP + 1-(5-Phospho-D-ribosyl)-5-amino-4-imidazolecarboxylate + L-Aspartate <=> ADP + Orthophosphate + 1-(5'-Phosphoribosyl)-5-amino-4-(N-succinocarboxamide)-imidazole (R04591, EC 6.3.2.6). Catalysed by phosphoribosylaminoimidazole-succinocarboxamide synthase: Galf_0039.
9. 1-(5'-Phosphoribosyl)-5-amino-4-(N-succinocarboxamide)-imidazole <=> 1-(5'-Phosphoribosyl)-5-amino-4-imidazolecarboxamide. 1-(5'-Phosphoribosyl)-5-amino-4-(N-succinocarboxamide)-imidazole <=> Fumarate + 1-(5'-Phosphoribosyl)-5-amino-4-imidazolecarboxamide (R04559, EC 4.3.2.2). Catalysed by adenylosuccinate lyase: Galf_2300.
10. 1-(5'-Phosphoribosyl)-5-amino-4-imidazolecarboxamide => 1-(5'-Phosphoribosyl)-5-formamido-4-imidazolecarboxamide. 10-Formyltetrahydrofolate + 1-(5'-Phosphoribosyl)-5-amino-4-imidazolecarboxamide <=> Tetrahydrofolate + 1-(5'-Phosphoribosyl)-5-formamido-4-imidazolecarboxamide (R04560, EC 2.1.2.3). Catalysed by phosphoribosylaminoimidazolecarboxamide formyltransferase / IMP cyclohydrolase: Galf_2660.
11. 1-(5'-Phosphoribosyl)-5-formamido-4-imidazolecarboxamide <=> IMP. IMP + H2O <=> 1-(5'-Phosphoribosyl)-5-formamido-4-imidazolecarboxamide (R01127, EC 3.5.4.10). Catalysed by phosphoribosylaminoimidazolecarboxamide formyltransferase / IMP cyclohydrolase: Galf_2660.

[Adenine ribonucleotide degradation, AMP => Urate (module M00958, partly present)]
1. AMP => IMP. Reaction R00181. No gene is listed for this step.
2. IMP => Inosine. IMP + H2O <=> Inosine + Orthophosphate (R01126, EC 3.1.3.5). Catalysed by 5'/3'-nucleotidase: Galf_1118.
3. From the substrate of step 1: AMP => Adenosine. AMP + H2O <=> Adenosine + Orthophosphate (R00183, EC 3.1.3.5). Catalysed by 5'/3'-nucleotidase: Galf_1118.
4. Adenosine => Inosine. Adenosine + H2O <=> Inosine + Ammonia (R01560, EC 3.5.4.4). Catalysed by purine-nucleoside/S-methyl-5'-thioadenosine phosphorylase / adenosine deaminase: Galf_2107.
5. Inosine <=> Hypoxanthine. Inosine + Orthophosphate <=> Hypoxanthine + alpha-D-Ribose 1-phosphate (R01863, EC 2.4.2.1). Catalysed by purine-nucleoside/S-methyl-5'-thioadenosine phosphorylase / adenosine deaminase: Galf_2107; purine/pyrimidine-nucleoside phosphorylase: Galf_1997.
6. Hypoxanthine => Xanthine. Reaction R01768 or R01769. No gene is listed for this step.
7. Xanthine => Urate. Reaction R02103 or R02107. No gene is listed for this step.

[Guanine ribonucleotide degradation, GMP => Urate (module M00959, partly present)]
1. GMP => Guanosine. GMP + H2O <=> Guanosine + Orthophosphate (R01227, EC 3.1.3.5). Catalysed by 5'/3'-nucleotidase: Galf_1118.
2. Guanosine <=> Guanine. Guanosine + Orthophosphate <=> Guanine + alpha-D-Ribose 1-phosphate (R02147, EC 2.4.2.1). Catalysed by purine-nucleoside/S-methyl-5'-thioadenosine phosphorylase / adenosine deaminase: Galf_2107; purine/pyrimidine-nucleoside phosphorylase: Galf_1997.
3. Guanine => Xanthine. Reaction R01676. No gene is listed for this step.
4. Xanthine => Urate. Reaction R02103 or R02107. No gene is listed for this step.

[Further reactions]
* D-Ribose 5-phosphate => 5-Phospho-alpha-D-ribose 1-diphosphate. ATP + D-Ribose 5-phosphate <=> AMP + 5-Phospho-alpha-D-ribose 1-diphosphate (R01049, EC 2.7.6.1). Catalysed by ribose-phosphate pyrophosphokinase: Galf_0477.
* 1-(5'-Phosphoribosyl)-5-amino-4-imidazolecarboxamide <=> 5-Amino-4-imidazolecarboxyamide. 1-(5'-Phosphoribosyl)-5-amino-4-imidazolecarboxamide + Diphosphate <=> 5-Amino-4-imidazolecarboxyamide + 5-Phospho-alpha-D-ribose 1-diphosphate (R04378, EC 2.4.2.7). Catalysed by adenine phosphoribosyltransferase: Galf_0617.
* Hypoxanthine => IMP. IMP + Diphosphate <=> Hypoxanthine + 5-Phospho-alpha-D-ribose 1-diphosphate (R01132, EC 2.4.2.8). Catalysed by hypoxanthine phosphoribosyltransferase: Galf_1201.
* dAMP <=> dADP. ATP + dAMP <=> ADP + dADP (R01547, EC 2.7.4.3). Catalysed by adenylate kinase: Galf_0657, Galf_0901.
* dAMP <=> Deoxyadenosine. dAMP + H2O <=> Deoxyadenosine + Orthophosphate (R02088, EC 3.1.3.5). Catalysed by 5'/3'-nucleotidase: Galf_1118.
* AMP <=> Adenine. AMP + Diphosphate <=> Adenine + 5-Phospho-alpha-D-ribose 1-diphosphate (R00190, EC 2.4.2.7). Catalysed by adenine phosphoribosyltransferase: Galf_0617.
* Adenosine <=> AMP. ATP + Adenosine <=> ADP + AMP (R00185, EC 2.7.1.20). Catalysed by adenosine kinase: Galf_2808.
* Adenosine <=> Adenine. Adenosine + Orthophosphate <=> Adenine + alpha-D-Ribose 1-phosphate (R01561, EC 2.4.2.1). Catalysed by purine-nucleoside/S-methyl-5'-thioadenosine phosphorylase / adenosine deaminase: Galf_2107; purine/pyrimidine-nucleoside phosphorylase: Galf_1997.
* Xanthine => Xanthosine 5'-phosphate. Xanthosine 5'-phosphate + Diphosphate <=> Xanthine + 5-Phospho-alpha-D-ribose 1-diphosphate (R02142, EC 2.4.2.8). Catalysed by hypoxanthine phosphoribosyltransferase: Galf_1201.
* Xanthosine 5'-phosphate => Xanthosine. Xanthosine 5'-phosphate + H2O <=> Xanthosine + Orthophosphate (R02719, EC 3.1.3.5). Catalysed by 5'/3'-nucleotidase: Galf_1118.
* Xanthosine <=> Xanthine. Xanthosine + Orthophosphate <=> Xanthine + alpha-D-Ribose 1-phosphate (R02297, EC 2.4.2.1). Catalysed by purine/pyrimidine-nucleoside phosphorylase: Galf_1997.
* P1,P4-Bis(5'-adenosyl)tetraphosphate => ADP. P1,P4-Bis(5'-adenosyl)tetraphosphate + H2O <=> 2 ADP (R00125, EC 3.6.1.41). Catalysed by bis(5'-nucleosyl)-tetraphosphatase (symmetrical): Galf_2812.
* ATP => 3',5'-Cyclic AMP. ATP <=> 3',5'-Cyclic AMP + Diphosphate (R00089, EC 4.6.1.1). Catalysed by adenylate cyclase: Galf_1105, Galf_2162.
* Guanine => GMP. GMP + Diphosphate <=> Guanine + 5-Phospho-alpha-D-ribose 1-diphosphate (R01229, EC 2.4.2.8). Catalysed by hypoxanthine phosphoribosyltransferase: Galf_1201.
* dGTP => dGMP. dGTP + H2O <=> dGMP + Diphosphate (R01855, EC 3.6.1.-). Catalysed by XTP/dITP diphosphohydrolase: Galf_0394.
* dGMP <=> Deoxyguanosine. dGMP + H2O <=> Deoxyguanosine + Orthophosphate (R01968, EC 3.1.3.5). Catalysed by 5'/3'-nucleotidase: Galf_1118.
* dGMP <=> dGDP. ATP + dGMP <=> ADP + dGDP (R02090, EC 2.7.4.8). Catalysed by guanylate kinase: Galf_0389.
* N6-Succino-2-amino-2'-deoxyadenylate => dZMP. N6-Succino-2-amino-2'-deoxyadenylate <=> dZMP + Fumarate (R12851, EC 4.3.2.2). Catalysed by adenylosuccinate lyase: Galf_2300.
* dZMP => dZDP. dZMP + ATP <=> dZDP + ADP (R12852, EC 2.7.4.8). Catalysed by guanylate kinase: Galf_0389.
* dZDP => dZTP. dZDP + ATP <=> dZTP + ADP (R12853, EC 2.7.4.6). Catalysed by nucleoside-diphosphate kinase: Galf_1398.
* dGTP => Deoxyguanosine. dGTP + H2O <=> Deoxyguanosine + Triphosphate (R01856, EC 3.1.5.1). Catalysed by dGTPase: Galf_0165.
* GTP => Guanosine 3'-diphosphate 5'-triphosphate. ATP + GTP <=> AMP + Guanosine 3'-diphosphate 5'-triphosphate (R00429, EC 2.7.6.5). Catalysed by GTP pyrophosphokinase: Galf_0306; GTP diphosphokinase / guanosine-3',5'-bis(diphosphate) 3'-diphosphatase: Galf_0387.
* Guanosine 3'-diphosphate 5'-triphosphate <=> Guanosine 3',5'-bis(diphosphate). Guanosine 3'-diphosphate 5'-triphosphate + H2O <=> Guanosine 3',5'-bis(diphosphate) + Orthophosphate (R03409, EC 3.6.1.11, 3.6.1.40). Catalysed by exopolyphosphatase / guanosine-5'-triphosphate,3'-diphosphate pyrophosphatase: Galf_2502.
* Guanosine 3',5'-bis(diphosphate) <=> GDP. Guanosine 3',5'-bis(diphosphate) + H2O <=> GDP + Diphosphate (R00336, EC 3.1.7.2). Catalysed by GTP diphosphokinase / guanosine-3',5'-bis(diphosphate) 3'-diphosphatase: Galf_0387.
* GTP => 3',5'-Cyclic GMP. GTP <=> 3',5'-Cyclic GMP + Diphosphate (R00434, EC 4.6.1.1). Catalysed by adenylate cyclase: Galf_1105, Galf_2162.
* IDP <=> ITP. ATP + IDP <=> ADP + ITP (R00722, EC 2.7.4.6). Catalysed by nucleoside-diphosphate kinase: Galf_1398.
* ITP => IMP. ITP + H2O <=> IMP + Diphosphate (R00720, EC 3.6.1.66). Catalysed by XTP/dITP diphosphohydrolase: Galf_0394.
* ADP-ribose => D-Ribose 5-phosphate. ADP-ribose + H2O <=> AMP + D-Ribose 5-phosphate (R01054, EC 3.6.1.13, 3.6.1.-). Catalysed by ADP-ribose diphosphatase: Galf_2122.
* alpha-D-Ribose 1-phosphate <=> D-Ribose 5-phosphate (R01057, EC 5.4.2.2). Catalysed by phosphoglucomutase: Galf_2505; phosphomannomutase / phosphoglucomutase: Galf_0512.
* XTP => Xanthosine 5'-phosphate. XTP + H2O <=> Xanthosine 5'-phosphate + Diphosphate (R02720, EC 3.6.1.66). Catalysed by XTP/dITP diphosphohydrolase: Galf_0394.
* dIDP <=> dITP. ATP + dIDP <=> ADP + dITP (R03530, EC 2.7.4.6). Catalysed by nucleoside-diphosphate kinase: Galf_1398.
* dITP => 2'-Deoxyinosine 5'-phosphate. dITP + H2O <=> 2'-Deoxyinosine 5'-phosphate + Diphosphate (R03531, EC 3.6.1.66). Catalysed by XTP/dITP diphosphohydrolase: Galf_0394.
* 3'-AMP => Adenosine. 3'-AMP + H2O <=> Adenosine + Orthophosphate (R01562, EC 3.1.3.6). Catalysed by 5'/3'-nucleotidase: Galf_1118.
* Guanosine 3'-phosphate => Guanosine. Guanosine 3'-phosphate + H2O <=> Guanosine + Orthophosphate (R02148, EC 3.1.3.6). Catalysed by 5'/3'-nucleotidase: Galf_1118.
* Sulfate => Adenylyl sulfate. ATP + Sulfate <=> Diphosphate + Adenylyl sulfate (R00529, EC 2.7.7.4). Catalysed by sulfate adenylyltransferase subunit 1: Galf_1977; sulfate adenylyltransferase subunit 2: Galf_1978.
* Adenylyl sulfate => 3'-Phosphoadenylyl sulfate. ATP + Adenylyl sulfate <=> ADP + 3'-Phosphoadenylyl sulfate (R00509, EC 2.7.1.25). Catalysed by adenylylsulfate kinase: Galf_1168.

[Modules complete in this genome]
* Adenine ribonucleotide biosynthesis, IMP => ADP,ATP (M00049)
* Guanine ribonucleotide biosynthesis, IMP => GDP,GTP (M00050)
* Deoxyribonucleotide biosynthesis, ADP/GDP/CDP/UDP => dATP/dGTP/dCTP/dUTP (M00053)
* PRPP biosynthesis, ribose-5P => PRPP (M00005)
